Organism: Setaria viridis
Source: MapMan bin assignment (PLAZA 5.0)

Genes assigned to this bin (1):
- LOC117857709 (actin-related protein 5)

MapMan bin: Chromatin organisation > nucleosome remodeling > INO80 chromatin remodeling complex > component ARP5
Identifier: 12.4.3.2
Parent bin: Chromatin organisation > nucleosome remodeling > INO80 chromatin remodeling complex
